Phosphatidylglycerol biosynthesis in Babesia bigemina

Class: Phospholipid metabolism. Proteins placed by automatic annotation (unreviewed entries).

Sub-pathway: phosphatidylglycerol from CDP-diacylglycerol
Step 1 of 2: CDP-diacylglycerol--glycerol-3-phosphate 1-phosphatidyltransferase (EC 2.7.8.5). Genes: BBBOND_0110070 (A0A061D705)
  a CDP-1,2-diacyl-sn-glycerol + sn-glycerol 3-phosphate = a 1,2-diacyl-sn-glycero-3-phospho-(1'-sn-glycero-3'-phosphate) + CMP + H(+) [RHEA:12593]
